One subsystem of Path2Models BMID000000141923, a genome-scale metabolic model of Wolbachia sp. subsp. Drosophila simulans (strain wRi): 1 reaction and 2 genes.
The model assigns no subsystems; reactions are grouped by the KEGG pathway of their KEGG reaction, so a group may be only a fragment of its pathway. Arrows are two-way because the pipeline did not curate directions.

1. 5,10-Methylenetetrahydrofolate:glycine hydroxymethyltransferase, EC 2.1.2.1
   (6R)-5,10-methylenetetrahydrofolate + H2O + glycine <-> L-serine + (6S)-5,6,7,8-tetrahydrofolate  (intracellular)
   Genes: WRi_010650 or MetaCyc_GHAN_1003_MONOMER
   KEGG R00945

Genes: WRi_010650, MetaCyc_GHAN_1003_MONOMER

Subsystem: Cyanoamino acid metabolism